Metabolism of xenobiotics by cytochrome P450 in Bacillus paramobilis
Subsystem of 2817477.3 (emmamglass/ProbioticsAndWomensHealth), a genome-scale metabolic model of Bacillus paramobilis. It holds 20 reactions and 16 genes.
The model file names no subsystems; reactions are grouped by the subsystem or pathway that their identifiers have in BiGG, VMH, KEGG or MetaCyc, so a group may be only a fragment of its pathway.
Gene identifiers with a prefix, such as thi:THI_2919, appear to be sequence matches in KEGG and can belong to other species.

reaction | equation | compartment | EC | gene rule | PMID
rxn16246_c: glutathione-S-transferase | 2,3-Epoxyaflatoxin B1 + GSH <-> Aflatoxin B1exo-8,9-epoxide-GSH | cytosol | 2.5.1.18 | thi:THI_2919 or rbd:ALSL_1589 or sar:SAR0971 or hsi:BOX17_13615 or sye:Syncc9902_1396 | -
rxn04895_c: 1,1-Dichloroethylene-Epoxide:Glutathione S-(Chloroepoxyethyl)Transferase [2-(S-Glutathionyl)Acetyl-Chloride-Forming] | 2,2-Dichlorooxirane + GSH <-> 2-(S-Glutathionyl)acetyl chloride + H+ + Cl- | cytosol | 2.5.1.18 | thi:THI_2919 or rbd:ALSL_1589 or sar:SAR0971 or hsi:BOX17_13615 or sye:Syncc9902_1396 | -
rxn04903_c: Trichloroethene:Glutathione S-(1,2-Dichlorovinyl)Transferase | TCE + GSH <-> DCVG + H+ + Cl- | cytosol | 2.5.1.18 | thi:THI_2919 or rbd:ALSL_1589 or sar:SAR0971 or hsi:BOX17_13615 or sye:Syncc9902_1396 | -
rxn07181_c: 2-(S-Glutathionyl)Acetyl-Chloride:Glutathione 2-(S-Glutathionyl)Acetyltransferase | GSH + 2-(S-Glutathionyl)acetyl chloride <-> 2-(S-Glutathionyl)acetyl glutathione + H+ + Cl- | cytosol | 2.5.1.18 | thi:THI_2919 or rbd:ALSL_1589 or sar:SAR0971 or hsi:BOX17_13615 or sye:Syncc9902_1396 | -
rxn04896_c: Chloroacetyl-Chloride:Glutathione S-Chloroacetyltransferase | Chloroacetyl chloride + GSH <-> S-(2-Chloroacetyl)glutathione + H+ + Cl- | cytosol | 2.5.1.18 | thi:THI_2919 or rbd:ALSL_1589 or sar:SAR0971 or hsi:BOX17_13615 or sye:Syncc9902_1396 | -
rxn04832_c: 1-Nitro-5-Hydroxy-6-Glutathionyl-5,6-Dihydronaphthalene Glutathione-Lyase (Epoxide-Forming) | 1-Nitronaphthalene-5,6-oxide + GSH <-> 1-Nitro-5-hydroxy-6-glutathionyl-5,6-dihydronaphthalene | cytosol | 2.5.1.18 | thi:THI_2919 or rbd:ALSL_1589 or sar:SAR0971 or hsi:BOX17_13615 or sye:Syncc9902_1396 | -
rxn04830_c: 1-Nitro-7-Hydroxy-8-Glutathionyl-7,8-Dihydronaphthalene Glutathione-Lyase (Epoxide-Forming) | 1-Nitronaphthalene-7,8-oxide + GSH <-> 1-Nitro-7-hydroxy-8-glutathionyl-7,8-dihydronaphthalene | cytosol | 2.5.1.18 | thi:THI_2919 or rbd:ALSL_1589 or sar:SAR0971 or hsi:BOX17_13615 or sye:Syncc9902_1396 | -
rxn04873_c: 2,3-Dihydro-2-S-Glutathionyl-3-Hydroxy Bromobenzene Glutathione-Lyase (Epoxide-Forming) | Bromobenzene-2,3-oxide + GSH <-> 2,3-Dihydro-2-S-glutathionyl-3-hydroxy bromobenzene | cytosol | 2.5.1.18 | thi:THI_2919 or rbd:ALSL_1589 or sar:SAR0971 or hsi:BOX17_13615 or sye:Syncc9902_1396 | -
rxn15652_c: 7,8-dihydro-7-hydroxy-8-S-glutathionyl-benzo[a]pyrene hydrolase | Benzo[a]pyrene-cis-7,8-dihydrodiol + GSH <-> 7,8-Dihydro-7-hydroxy-8-S-glutathionyl-benzo[a]pyrene + H2O | cytosol | 2.5.1.18 | thi:THI_2919 or rbd:ALSL_1589 or sar:SAR0971 or hsi:BOX17_13615 or sye:Syncc9902_1396 | -
rxn04811_c: (1S)-Hydroxy-(2S)-Glutathionyl-1,2-Dihydronaphthalene Glutathione-Lyase (Epoxide-Forming) | (1S,2R)-Naphthalene epoxide + GSH <-> (1S)-Hydroxy-(2S)-glutathionyl-1,2-dihydronaphthalene | cytosol | 2.5.1.18 | thi:THI_2919 or rbd:ALSL_1589 or sar:SAR0971 or hsi:BOX17_13615 or sye:Syncc9902_1396 | -
rxn04894_c: S-(2,2-Dichloro-1-Hydroxy)Ethyl-Glutathione 2,2-Dichloroacetaldehyde-Lyase (Glutathione-Forming) | 2,2-Dichloroacetaldehyde + GSH <-> S-(2,2-Dichloro-1-hydroxy)ethyl glutathione | cytosol | 2.5.1.18 | thi:THI_2919 or rbd:ALSL_1589 or sar:SAR0971 or hsi:BOX17_13615 or sye:Syncc9902_1396 | -
rxn04886_c: 4,5-Dihydro-4-Hydroxy-5-S-Glutathionyl-Benzo[A]Pyrene Glutathione-Lyase (Epoxide-Forming) | Benzo[a]pyrene-4,5-oxide + GSH <-> 4,5-Dihydro-4-hydroxy-5-S-glutathionyl-benzo[a]pyrene | cytosol | 2.5.1.18 | thi:THI_2919 or rbd:ALSL_1589 or sar:SAR0971 or hsi:BOX17_13615 or sye:Syncc9902_1396 | -
rxn31883_c: 2-Bromoacetaldehyde:Glutathione S-(Formylmethyl)Transferase | 2-Bromoacetaldehyde + GSH <-> HBr + S-(Formylmethyl)glutathione + H+ | cytosol | 2.5.1.18 | thi:THI_2919 or rbd:ALSL_1589 or sar:SAR0971 or hsi:BOX17_13615 or sye:Syncc9902_1396 | -
rxn32152_c: 1,2-Dibromoethane:Glutathione Ethylenetransferase | 1,2-Dibromoethane + GSH <-> Glutathione episulfonium ion + H+ + 2 HBr | cytosol | 2.5.1.18 | thi:THI_2919 or rbd:ALSL_1589 or sar:SAR0971 or hsi:BOX17_13615 or sye:Syncc9902_1396 | -
rxn04810_c: (1R)-Glutathionyl-(2R)-Hydroxy-1,2-Dihydronaphthalene Glutathione-Lyase (Epoxide-Forming) | GSH + (1S,2R)-Naphthalene epoxide <-> (1R)-Glutathionyl-(2R)-hydroxy-1,2-dihydronaphthalene | cytosol | 2.5.1.18 | thi:THI_2919 or rbd:ALSL_1589 or sar:SAR0971 or hsi:BOX17_13615 or sye:Syncc9902_1396 | -
rxn04872_c: 3,4-Dihydro-3-Hydroxy-4-S-Glutathionyl Bromobenzene Glutathione-Lyase (Epoxide-Forming) | Bromobenzene-3,4-oxide + GSH <-> 3,4-Dihydro-3-hydroxy-4-S-glutathionyl bromobenzene | cytosol | 2.5.1.18 | thi:THI_2919 or rbd:ALSL_1589 or sar:SAR0971 or hsi:BOX17_13615 or sye:Syncc9902_1396 | -
rxn04833_c: 1-Nitro-5-Glutathionyl-6-Hydroxy-5,6-Dihydronaphthalene Glutathione-Lyase (Epoxide-Forming) | GSH + 1-Nitronaphthalene-5,6-oxide <-> 1-Nitro-5-glutathionyl-6-hydroxy-5,6-dihydronaphthalene | cytosol | 2.5.1.18 | thi:THI_2919 or rbd:ALSL_1589 or sar:SAR0971 or hsi:BOX17_13615 or sye:Syncc9902_1396 | -
rxn04809_c: (1R)-Hydroxy-(2R)-Glutathionyl-1,2-Dihydronaphthalene Glutathione-Lyase (Epoxide-Forming) | (1R,2S)-Naphthalene epoxide + GSH <-> (1R)-Hydroxy-(2R)-glutathionyl-1,2-dihydronaphthalene | cytosol | 2.5.1.18 | thi:THI_2919 or rbd:ALSL_1589 or sar:SAR0971 or hsi:BOX17_13615 or sye:Syncc9902_1396 | -
rxn04831_c: 1-Nitro-7-Glutathionyl-8-Hydroxy-7,8-Dihydronaphthalene Glutathione-Lyase (Epoxide-Forming) | GSH + 1-Nitronaphthalene-7,8-oxide <-> 1-Nitro-7-glutathionyl-8-hydroxy-7,8-dihydronaphthalene | cytosol | 2.5.1.18 | thi:THI_2919 or rbd:ALSL_1589 or sar:SAR0971 or hsi:BOX17_13615 or sye:Syncc9902_1396 | -
rxn32682_c: Trichloroethanol:NAD+ oxidoreductase | Chloral hydrate + NADH + H+ <-> Trichloroethanol + H2O + NAD | cytosol | 1.1.1.1 | bcef:BcrFT9_02038 or reh:H16_B1699 or bwd:CT694_18430 or bal:BACI_c34570 or bcz:BCE33L3221 or bby:CY96_16445 or bcz:BCE33L2838 or btk:BT9727_0165 or bwd:CT694_12030 or bcr:BCAH187_C0241 or bwd:CT694_11815 | -